Pathway: Tyrosine metabolism - Nitrospirillum viridazoti
KEGG pathway nao00350
Organism: Nitrospirillum viridazoti (Prokaryotes > Bacteria > Alphaproteobacteria > Nitrospirillum)
Genes are placed on KEGG's reference pathway by orthology. The organism may not use every step.
Class: Metabolism > Amino acid metabolism

Tyrosine degradation, tyrosine => homogentisate (module M00044, complete in this genome):
(1) L-Tyrosine <=> 3-(4-Hydroxyphenyl)pyruvate. L-Tyrosine + 2-Oxoglutarate <=> 3-(4-Hydroxyphenyl)pyruvate + L-Glutamate (R00734, EC 2.6.1.1, 2.6.1.57, 2.6.1.9). Catalysed by aspartate aminotransferase: Y958_02785; histidinol-phosphate aminotransferase: Y958_11315; aromatic-amino-acid transaminase: Y958_16210.
(2) 3-(4-Hydroxyphenyl)pyruvate => Homogentisate. 3-(4-Hydroxyphenyl)pyruvate + Oxygen <=> Homogentisate + CO2 (R02521, EC 1.13.11.27). Catalysed by 4-hydroxyphenylpyruvate dioxygenase: hppD (Y958_12210).
(3) Homogentisate => 4-Maleylacetoacetate. Homogentisate + Oxygen <=> 4-Maleylacetoacetate (R02519, EC 1.13.11.5). Catalysed by homogentisate 1,2-dioxygenase: Y958_16200.
(4) 4-Maleylacetoacetate <=> 4-Fumarylacetoacetate (R03181, EC 5.2.1.2). Catalysed by maleylacetoacetate isomerase: maiA (Y958_12105).
(5) 4-Fumarylacetoacetate => Acetoacetate + Fumarate. Acetoacetate + Fumarate <=> 4-Fumarylacetoacetate + H2O (R01364, EC 3.7.1.2). Catalysed by fumarylacetoacetase: fahA (Y958_16195); fumarylacetoacetate (FAA) hydrolase: Y958_00680, Y958_28775.

Further reactions:
* L-Tyrosine => 3,4-Dihydroxy-L-phenylalanine. L-Tyrosine + Oxygen <=> 3,4-Dihydroxy-L-phenylalanine + H2O (R00731, EC 1.14.18.1). Catalysed by tyrosinase: Y958_25140.
* 3,4-Dihydroxyphenylacetaldehyde => 3,4-Dihydroxyphenylacetate. 3,4-Dihydroxyphenylacetaldehyde + NAD+ + H2O <=> 3,4-Dihydroxyphenylacetate + NADH + H+ (R03300, EC 1.2.1.39). Catalysed by phenylacetaldehyde dehydrogenase: Y958_15280, Y958_15340, Y958_28995.
* 5,6-Dihydroxyindole => Indole-5,6-quinone. 2 5,6-Dihydroxyindole + Oxygen <=> 2 Indole-5,6-quinone + 2 H2O (R04884, EC 1.14.18.1). Catalysed by tyrosinase: Y958_25140.
* Tyramine => 4-Hydroxyphenylacetaldehyde. Tyramine + H2O + Oxygen <=> 4-Hydroxyphenylacetaldehyde + Ammonia + Hydrogen peroxide (R02382, EC 1.4.3.4, 1.4.3.-). Catalysed by monoamine oxidase: Y958_10275, Y958_15000, Y958_21550; tyramine oxidase subunit A: Y958_15275; tyramine oxidase subunit B: Y958_15265.
* 4-Hydroxyphenylacetaldehyde <=> 4-Hydroxyphenylacetate. 4-Hydroxyphenylacetaldehyde + NAD+ + H2O <=> 4-Hydroxyphenylacetate + NADH + H+ (R02695, EC 1.2.1.39). Catalysed by phenylacetaldehyde dehydrogenase: Y958_15280, Y958_15340, Y958_28995.
* 2,5-Dihydroxybenzoate => Maleylpyruvate. 2,5-Dihydroxybenzoate + Oxygen <=> Maleylpyruvate (R02656, EC 1.13.11.4). Catalysed by gentisate 1,2-dioxygenase: Y958_15160.
* 3-Fumarylpyruvate => Pyruvate + Fumarate. 3-Fumarylpyruvate + H2O <=> Fumarate + Pyruvate (R01085, EC 3.7.1.20). Catalysed by fumarylpyruvate hydrolase: Y958_19730.
* 4-Hydroxyphenylacetaldehyde => 4-Hydroxyphenylethanol. 4-Hydroxyphenylethanol + NAD+ <=> 4-Hydroxyphenylacetaldehyde + NADH + H+ (R04304, EC 1.1.1.90). Catalysed by aryl-alcohol dehydrogenase: Y958_29910.
* L-Tyrosine => Dopaquinone. 3,4-Dihydroxy-L-phenylalanine + L-Tyrosine + Oxygen <=> Dopaquinone + 3,4-Dihydroxy-L-phenylalanine + H2O (R02078, EC 1.14.18.1). Catalysed by tyrosinase: Y958_25140.
* 2,4-Dihydroxyhept-2-enedioate => Succinate semialdehyde. Succinate semialdehyde + Pyruvate <=> 2,4-Dihydroxyhept-2-enedioate (R01647, EC 4.1.2.52). Catalysed by 4-hydroxy-2-oxoheptanedioate aldolase: Y958_28955.
* Succinate semialdehyde => Succinate. Succinate semialdehyde + NAD+ + H2O <=> Succinate + NADH + H+ (R00713, EC 1.2.1.16). Catalysed by succinate-semialdehyde dehydrogenase / glutarate-semialdehyde dehydrogenase: Y958_06575, gabD (Y958_14985), gabD (Y958_15090), gabD (Y958_15385), gabD (Y958_18510), gabD (Y958_26550).
* Succinate semialdehyde => Succinate. Succinate semialdehyde + NADP+ + H2O <=> Succinate + NADPH + H+ (R00714, EC 1.2.1.16, 1.2.1.79). Catalysed by succinate-semialdehyde dehydrogenase / glutarate-semialdehyde dehydrogenase: Y958_06575, gabD.
* Dopamine => 3,4-Dihydroxyphenylacetaldehyde. Dopamine + H2O + Oxygen <=> 3,4-Dihydroxyphenylacetaldehyde + Ammonia + Hydrogen peroxide (R04300, EC 1.4.3.4, 1.4.3.-). Catalysed by monoamine oxidase: Y958_10275, Y958_15000, Y958_21550; tyramine oxidase subunit A: Y958_15275; tyramine oxidase subunit B: Y958_15265.
* 3-Methoxytyramine => 3-Methoxy-4-hydroxyphenylacetaldehyde. 3-Methoxytyramine + H2O + Oxygen <=> 3-Methoxy-4-hydroxyphenylacetaldehyde + Hydrogen peroxide + Ammonia (R04890, EC 1.4.3.4). Catalysed by monoamine oxidase: Y958_10275, Y958_15000, Y958_21550.
* L-Noradrenaline => 3,4-Dihydroxymandelaldehyde. L-Noradrenaline + H2O + Oxygen <=> 3,4-Dihydroxymandelaldehyde + Ammonia + Hydrogen peroxide (R02532, EC 1.4.3.4). Catalysed by monoamine oxidase: Y958_10275, Y958_15000, Y958_21550.
* L-Normetanephrine => 3-Methoxy-4-hydroxyphenylglycolaldehyde. L-Normetanephrine + H2O + Oxygen <=> 3-Methoxy-4-hydroxyphenylglycolaldehyde + Ammonia + Hydrogen peroxide (R04893, EC 1.4.3.4). Catalysed by monoamine oxidase: Y958_10275, Y958_15000, Y958_21550.
* L-Adrenaline => 3,4-Dihydroxymandelaldehyde. L-Adrenaline + H2O + Oxygen <=> 3,4-Dihydroxymandelaldehyde + Methylamine + Hydrogen peroxide (R02919, EC 1.4.3.4). Catalysed by monoamine oxidase: Y958_10275, Y958_15000, Y958_21550.
* L-Metanephrine => 3-Methoxy-4-hydroxyphenylglycolaldehyde. L-Metanephrine + H2O + Oxygen <=> 3-Methoxy-4-hydroxyphenylglycolaldehyde + Hydrogen peroxide + Methylamine (R04894, EC 1.4.3.4). Catalysed by monoamine oxidase: Y958_10275, Y958_15000, Y958_21550.
* 3,4-Dihydroxyphenylethyleneglycol <=> 3,4-Dihydroxymandelaldehyde. 3,4-Dihydroxyphenylethyleneglycol + NAD+ <=> 3,4-Dihydroxymandelaldehyde + NADH + H+ (R04880, EC 1.1.1.1). Catalysed by S-(hydroxymethyl)glutathione dehydrogenase / alcohol dehydrogenase: Y958_19165; alcohol dehydrogenase, propanol-preferring: Y958_09605, Y958_15485, Y958_21645, Y958_30585.

Modules complete in this genome:
* Tyrosine degradation, tyrosine => homogentisate (M00044)
